Pathway: Glycosphingolipid biosynthesis - lacto and neolacto series - Cebus imitator (Panamanian white-faced capuchin)
KEGG pathway cimi00601
Organism: Cebus imitator (Panamanian white-faced capuchin) (Eukaryotes > Animals > Mammals > Primates)
Projected from a reference pathway through KEGG orthologs, so not all of it need apply to this organism.
Class: Metabolism > Glycan biosynthesis and metabolism

Glycosphingolipid biosynthesis, lacto-series, LacCer => Lc4Cer (module M00070, complete in this genome):
Step 1: Lactosylceramide => Lc3Cer. UDP-N-acetyl-D-glucosamine + Lactosylceramide <=> UDP + Lc3Cer (R05971, EC 2.4.1.206). Catalysed by beta-1,3-N-acetylglucosaminyltransferase 5: B3GNT5 (108311058).
Step 2: Lc3Cer => Lc4Cer. UDP-D-galactose + Lc3Cer <=> UDP + Lc4Cer (R06006, EC 2.4.1.86). Catalysed by beta-1,3-galactosyltransferase 5: B3GALT5 (108302593); beta-1,3-galactosyltransferase 1: B3GALT1 (108317791); beta-1,3-galactosyltransferase 2: B3GALT2 (108282632).

Further reactions:
* Lc3Cer => Paragloboside. UDP-D-galactose + Lc3Cer <=> UDP + Paragloboside (R05977, EC 2.4.1.275, 2.4.1.-). Catalysed by beta-1,4-galactosyltransferase 1: B4GALT1 (108317680); beta-1,4-galactosyltransferase 2: B4GALT2 (108312712); beta-1,4-galactosyltransferase 3: B4GALT3 (108293591); beta-1,4-galactosyltransferase 4: B4GALT4 (108296461).
* Lc4Cer => 3'-isoLM1. CMP-N-acetylneuraminate + Lc4Cer <=> CMP + 3'-isoLM1 (R06153, EC 2.4.3.6). Catalysed by N-acetyllactosaminide alpha-2,3-sialyltransferase (sialyltransferase 6): ST3GAL3 (108312704); beta-galactoside alpha-2,3-sialyltransferase (sialyltransferase 4C): ST3GAL4 (108301916).
* Lc4Cer => IV2Fuc-Lc4Cer. GDP-L-fucose + Lc4Cer <=> GDP + IV2Fuc-Lc4Cer (R06156, EC 2.4.1.69). Catalysed by galactoside 2-L-fucosyltransferase 1/2: FUT2 (108283885), FUT1 (108283894).
* IV2Fuc-Lc4Cer => Type IA glycolipid. UDP-N-acetyl-D-galactosamine + IV2Fuc-Lc4Cer <=> UDP + Type IA glycolipid (R06167, EC 2.4.1.40). Catalysed by histo-blood group ABO system transferase: ABO (108298719), 108299003.
* IV2Fuc-Lc4Cer => Type IB glycolipid. UDP-D-galactose + IV2Fuc-Lc4Cer <=> UDP + Type IB glycolipid (R06168, EC 2.4.1.37). Catalysed by histo-blood group ABO system transferase: ABO, 108299003.
* Lc4Cer => (Gal)3 (Glc)1 (GlcNAc)1 (Cer)1. UDP-D-galactose + Lc4Cer <=> UDP + G00038 (R06169, EC 2.4.1.87). Catalysed by N-acetyllactosaminide 3-alpha-galactosyltransferase: GGTA1 (108285857).
* (Gal)3 (Glc)1 (GlcNAc)1 (Cer)1 => Type IB glycolipid. GDP-L-fucose + G00038 <=> GDP + Type IB glycolipid (R06170, EC 2.4.1.69). Catalysed by galactoside 2-L-fucosyltransferase 1/2: FUT2, FUT1.
* Paragloboside => nLc5Cer. UDP-N-acetyl-D-glucosamine + Paragloboside <=> UDP + nLc5Cer (R05975, EC 2.4.1.149). Catalysed by N-acetyllactosaminide beta-1,3-N-acetylglucosaminyltransferase: B3GNT2 (108299731); beta-1,3-N-acetylglucosaminyltransferase 3: B3GNT3 (108284529); beta-1,3-N-acetylglucosaminyltransferase 4: B3GNT4 (119466664).
* nLc5Cer => nLc6Cer. UDP-D-galactose + nLc5Cer <=> UDP + nLc6Cer (R06033, EC 2.4.1.-). Catalysed by beta-1,4-galactosyltransferase 1: B4GALT1; beta-1,4-galactosyltransferase 3: B4GALT3; beta-1,4-galactosyltransferase 4: B4GALT4.
* nLc6Cer => nLc7Cer. UDP-N-acetyl-D-glucosamine + nLc6Cer <=> UDP + nLc7Cer (R05974, EC 2.4.1.149). Catalysed by N-acetyllactosaminide beta-1,3-N-acetylglucosaminyltransferase: B3GNT2; beta-1,3-N-acetylglucosaminyltransferase 3: B3GNT3.
* nLc6Cer => VI2Fuc-nLc6. GDP-L-fucose + nLc6Cer <=> GDP + VI2Fuc-nLc6 (R06035, EC 2.4.1.69). Catalysed by galactoside 2-L-fucosyltransferase 1/2: FUT2, FUT1.
* VI2Fuc-nLc6 => (Gal)3 (Glc)1 (GlcNAc)2 (LFuc)2 (Cer)1. GDP-L-fucose + VI2Fuc-nLc6 <=> GDP + G00081 (R06076, EC 2.4.1.152, 2.4.1.65). Catalysed by 4-galactosyl-N-acetylglucosaminide 3-alpha-L-fucosyltransferase: FUT9 (108311475); galactoside alpha-1,3-fucosyltransferase 4: FUT4 (108282443); galactoside alpha-1,3-fucosyltransferase 5: 108304247, 108304248.
* (Gal)3 (Glc)1 (GlcNAc)2 (LFuc)2 (Cer)1 => Trifucosyl Lewis y. GDP-L-fucose + G00081 <=> GDP + Trifucosyl Lewis y (R06227, EC 2.4.1.152, 2.4.1.65, 2.4.1.-). Catalysed by 4-galactosyl-N-acetylglucosaminide 3-alpha-L-fucosyltransferase: FUT9; galactoside alpha-1,3-fucosyltransferase 4: FUT4; galactoside alpha-1,3-fucosyltransferase 5: 108304247, 108304248.
* VI2Fuc-nLc6 => (Gal)4 (Glc)1 (GlcNAc)2 (LFuc)1 (Cer)1. UDP-D-galactose + VI2Fuc-nLc6 <=> UDP + G00083 (R06190, EC 2.4.1.37). Catalysed by histo-blood group ABO system transferase: ABO, 108299003.
* VI2Fuc-nLc6 => (Gal)3 (GalNAc)1 (Glc)1 (GlcNAc)2 (LFuc)1 (Cer)1. UDP-N-acetyl-D-galactosamine + VI2Fuc-nLc6 <=> UDP + G00072 (R06193, EC 2.4.1.40). Catalysed by histo-blood group ABO system transferase: ABO, 108299003.
* nLc6Cer => VI3NeuAc-nLc6Cer. CMP-N-acetylneuraminate + nLc6Cer <=> CMP + VI3NeuAc-nLc6Cer (R06037, EC 2.4.3.6). Catalysed by N-acetyllactosaminide alpha-2,3-sialyltransferase (sialyltransferase 10): ST3GAL6 (108287780).
* nLc6Cer => V3Fuc-nLc6Cer. GDP-L-fucose + nLc6Cer <=> GDP + V3Fuc-nLc6Cer (R06038, EC 2.4.1.152, 2.4.1.65, 2.4.1.-). Catalysed by 4-galactosyl-N-acetylglucosaminide 3-alpha-L-fucosyltransferase: FUT9; galactoside alpha-1,3-fucosyltransferase 4: FUT4; galactoside alpha-1,3-fucosyltransferase 5: 108304247, 108304248.
* V3Fuc-nLc6Cer => V3Fuc,III3Fuc-nLc6Cer. GDP-L-fucose + V3Fuc-nLc6Cer <=> GDP + V3Fuc,III3Fuc-nLc6Cer (R06221, EC 2.4.1.152, 2.4.1.65, 2.4.1.-). Catalysed by 4-galactosyl-N-acetylglucosaminide 3-alpha-L-fucosyltransferase: FUT9; galactoside alpha-1,3-fucosyltransferase 4: FUT4; galactoside alpha-1,3-fucosyltransferase 5: 108304247, 108304248.
* nLc6Cer => (Gal)3 (Glc)1 (GlcNAc)3 (Cer)1. UDP-N-acetyl-D-glucosamine + nLc6Cer <=> UDP + G00077 (R06189, EC 2.4.1.150). Catalysed by N-acetyllactosaminide beta-1,6-N-acetylglucosaminyltransferase: 108302945, 108302947, 108302949.
* nLc6Cer => III3Fuc-nLc6Cer. GDP-L-fucose + nLc6Cer <=> GDP + III3Fuc-nLc6Cer (R06230, EC 2.4.1.152, 2.4.1.65, 2.4.1.-). Catalysed by 4-galactosyl-N-acetylglucosaminide 3-alpha-L-fucosyltransferase: FUT9; galactoside alpha-1,3-fucosyltransferase 4: FUT4; galactoside alpha-1,3-fucosyltransferase 5: 108304247, 108304248.
* Paragloboside => IV3Gala-nLc4-Cer. UDP-D-galactose + Paragloboside <=> UDP + IV3Gala-nLc4-Cer (R05978, EC 2.4.1.87). Catalysed by N-acetyllactosaminide 3-alpha-galactosyltransferase: GGTA1.
* IV3Gala-nLc4-Cer => Type II B antigen. GDP-L-fucose + IV3Gala-nLc4-Cer <=> GDP + Type II B antigen (R06027, EC 2.4.1.-). Catalysed by galactoside 2-L-fucosyltransferase 1/2: FUT2, FUT1.
* Paragloboside => IV2Fuc-nLc4Cer. GDP-L-fucose + Paragloboside <=> GDP + IV2Fuc-nLc4Cer (R06024, EC 2.4.1.69). Catalysed by galactoside 2-L-fucosyltransferase 1/2: FUT2, FUT1.
* IV2Fuc-nLc4Cer => Type II B antigen. UDP-D-galactose + IV2Fuc-nLc4Cer <=> UDP + Type II B antigen (R06029, EC 2.4.1.37). Catalysed by histo-blood group ABO system transferase: ABO, 108299003.
* IV2Fuc-nLc4Cer => III3,IV2Fuc-nLc4Cer. GDP-L-fucose + IV2Fuc-nLc4Cer <=> GDP + III3,IV2Fuc-nLc4Cer (R06095, EC 2.4.1.152, 2.4.1.65, 2.4.1.-). Catalysed by 4-galactosyl-N-acetylglucosaminide 3-alpha-L-fucosyltransferase: FUT9; galactoside alpha-1,3-fucosyltransferase 4: FUT4; galactoside alpha-1,3-fucosyltransferase 5: 108304247, 108304248.
* IV2Fuc-nLc4Cer => Type II A antigen. UDP-N-acetyl-D-galactosamine + IV2Fuc-nLc4Cer <=> UDP + Type II A antigen (R06187, EC 2.4.1.40). Catalysed by histo-blood group ABO system transferase: ABO, 108299003.
* Paragloboside => III3Fuc-nLc4Cer. GDP-L-fucose + Paragloboside <=> GDP + III3Fuc-nLc4Cer (R06025, EC 2.4.1.152, 2.4.1.65, 2.4.1.-). Catalysed by 4-galactosyl-N-acetylglucosaminide 3-alpha-L-fucosyltransferase: FUT9; galactoside alpha-1,3-fucosyltransferase 4: FUT4; galactoside alpha-1,3-fucosyltransferase 5: 108304247, 108304248.
* Paragloboside => Sialyl-3-paragloboside. CMP-N-acetylneuraminate + Paragloboside <=> CMP + Sialyl-3-paragloboside (R06026, EC 2.4.3.6). Catalysed by N-acetyllactosaminide alpha-2,3-sialyltransferase (sialyltransferase 10): ST3GAL6.
* Sialyl-3-paragloboside => 3',8'-LD1. CMP-N-acetylneuraminate + Sialyl-3-paragloboside <=> CMP + 3',8'-LD1 (R06032, EC 2.4.3.8). Catalysed by alpha-N-acetylneuraminate alpha-2,8-sialyltransferase (sialyltransferase 8A): ST8SIA1 (108300261).
* Sialyl-3-paragloboside => IV3NeuAc,III3Fuc-nLc4Cer. GDP-L-fucose + Sialyl-3-paragloboside <=> GDP + IV3NeuAc,III3Fuc-nLc4Cer (R06075, EC 2.4.1.65, 2.4.1.-). Catalysed by galactoside alpha-1,3-fucosyltransferase 4: FUT4; galactoside alpha-1,3-fucosyltransferase 5: 108304247, 108304248; galactoside alpha-1,3-fucosyltransferase 7: FUT7 (108287266).
* Sialyl-3-paragloboside => IV4GalNAcb-SPG ganglioside. Sialyl-3-paragloboside + UDP-N-acetyl-D-galactosamine <=> IV4GalNAcb-SPG ganglioside + UDP (R13169, EC 2.4.1.165). Catalysed by beta-1,4-N-acetylgalactosaminyltransferase 2: B4GALNT2 (108312234).
* Paragloboside => IV4Gala-nLc4-Cer. UDP-D-galactose + Paragloboside <=> UDP + IV4Gala-nLc4-Cer (R11375, EC 2.4.1.228). Catalysed by lactosylceramide 4-alpha-galactosyltransferase: A4GALT (108297983).
* Paragloboside => PX2. UDP-N-acetyl-D-galactosamine + Paragloboside <=> UDP + PX2 (R11378, EC 2.4.1.79). Catalysed by galactosylgalactosylglucosylceramide beta-D-acetylgalactosaminyltransferase: B3GALNT1 (108310326).
* Gal-TypeIIA glycolipid => Type IIIH glycolipid. GDP-L-fucose + Gal-TypeIIA glycolipid <=> GDP + Type IIIH glycolipid (R06031, EC 2.4.1.69). Catalysed by galactoside 2-L-fucosyltransferase 1/2: FUT2, FUT1.
* Type IIIH glycolipid => Type IIIA glycolipid. UDP-N-acetyl-D-galactosamine + Type IIIH glycolipid <=> UDP + Type IIIA glycolipid (R06197, EC 2.4.1.40). Catalysed by histo-blood group ABO system transferase: ABO, 108299003.
* nLc8Cer => (Gal)4 (Glc)1 (GlcNAc)3 (LFuc)1 (Cer)1. GDP-L-fucose + nLc8Cer <=> GDP + G00084 (R06039, EC 2.4.1.152, 2.4.1.65, 2.4.1.-). Catalysed by 4-galactosyl-N-acetylglucosaminide 3-alpha-L-fucosyltransferase: FUT9; galactoside alpha-1,3-fucosyltransferase 4: FUT4; galactoside alpha-1,3-fucosyltransferase 5: 108304247, 108304248.
* (Gal)4 (Glc)1 (GlcNAc)3 (LFuc)1 (Cer)1 => (Gal)4 (Glc)1 (GlcNAc)3 (LFuc)2 (Cer)1. GDP-L-fucose + G00084 <=> GDP + G00085 (R06222, EC 2.4.1.152, 2.4.1.65, 2.4.1.-). Catalysed by 4-galactosyl-N-acetylglucosaminide 3-alpha-L-fucosyltransferase: FUT9; galactoside alpha-1,3-fucosyltransferase 4: FUT4; galactoside alpha-1,3-fucosyltransferase 5: 108304247, 108304248.
* (Gal)4 (Glc)1 (GlcNAc)3 (LFuc)2 (Cer)1 => (Gal)4 (Glc)1 (GlcNAc)3 (LFuc)3 (Cer)1. GDP-L-fucose + G00085 <=> GDP + G00086 (R06224, EC 2.4.1.152, 2.4.1.65, 2.4.1.-). Catalysed by 4-galactosyl-N-acetylglucosaminide 3-alpha-L-fucosyltransferase: FUT9; galactoside alpha-1,3-fucosyltransferase 4: FUT4; galactoside alpha-1,3-fucosyltransferase 5: 108304247, 108304248.
* (Gal)4 (GalNAc)1 (Glc)1 (GlcNAc)2 (LFuc)1 (Cer)1 => (Gal)4 (GalNAc)1 (Glc)1 (GlcNAc)2 (LFuc)2 (Cer)1. GDP-L-fucose + G00073 <=> GDP + G00074 (R06041, EC 2.4.1.69). Catalysed by galactoside 2-L-fucosyltransferase 1/2: FUT2, FUT1.
* (Gal)4 (GalNAc)1 (Glc)1 (GlcNAc)2 (LFuc)2 (Cer)1 => Type IIIAb. UDP-N-acetyl-D-galactosamine + G00074 <=> UDP + Type IIIAb (R06191, EC 2.4.1.40). Catalysed by histo-blood group ABO system transferase: ABO, 108299003.
* GDP-L-fucose + iso-nLc8Cer <=> GDP + Monofucosyllactoisooctaosylceramide (R06085, EC 2.4.1.69). Catalysed by galactoside 2-L-fucosyltransferase 1/2: FUT2, FUT1.
* GDP-L-fucose + Monofucosyllactoisooctaosylceramide <=> GDP + G00079 (R06086, EC 2.4.1.69). Catalysed by galactoside 2-L-fucosyltransferase 1/2: FUT2, FUT1.
* GDP-L-fucose + iso-nLc8Cer <=> GDP + Monofucosyllactoisooctaosylceramide (R06089, EC 2.4.1.69). Catalysed by galactoside 2-L-fucosyltransferase 1/2: FUT2, FUT1.
* GDP-L-fucose + Monofucosyllactoisooctaosylceramide <=> GDP + G00079 (R06090, EC 2.4.1.69). Catalysed by galactoside 2-L-fucosyltransferase 1/2: FUT2, FUT1.

Modules complete in this genome:
* Glycosphingolipid biosynthesis, lacto-series, LacCer => Lc4Cer (M00070)
* Glycosphingolipid biosynthesis, neolacto-series, LacCer => nLc4Cer (M00071)
